A KEGG organism pathway
Organism: Caenorhabditis elegans (nematode) (Eukaryotes > Animals > other Ecdysozoa > Nematodes)
Derived from the reference map by orthology, which does not show that the pathway is active here.

Reaction sequence 1 (genes listed for only part of it)
Step 1: L-Aspartate => Iminoaspartate. L-Aspartate + NAD+ <=> Iminoaspartate + NADH + H+ (R07410, EC 1.4.1.21). Catalysed by aspartate dehydrogenase: F17C8.9 (CELE_F17C8.9). Alternatively: L-Aspartate + NADP+ <=> Iminoaspartate + NADPH + H+ (R07407, EC 1.4.1.21). Catalysed by aspartate dehydrogenase: F17C8.9.
Step 2: Iminoaspartate => Quinolinate. Reaction R04292. No gene is listed for this step.
Step 3: Quinolinate => Nicotinate D-ribonucleotide. Reaction R03348. No gene is listed for this step.
Step 4: Nicotinate D-ribonucleotide <=> Deamino-NAD+. ATP + Nicotinate D-ribonucleotide <=> Diphosphate + Deamino-NAD+ (R03005, EC 2.7.7.1, 2.7.7.18). Catalysed by nicotinamide mononucleotide adenylyltransferase: nmat-2 (CELE_F26H9.4), nmat-1 (CELE_W06B3.1).
Step 5: Deamino-NAD+ => NAD+. ATP + Deamino-NAD+ + L-Glutamine + H2O <=> AMP + Diphosphate + NAD+ + L-Glutamate (R00257, EC 6.3.5.1). Catalysed by NAD+ synthase (glutamine-hydrolysing): qns-1 (CELE_C24F3.4).

Further reactions
Nicotinate D-ribonucleotide <=> Nicotinate. Nicotinate D-ribonucleotide + Diphosphate + ADP + Orthophosphate <=> Nicotinate + 5-Phospho-alpha-D-ribose 1-diphosphate + ATP + H2O + H+ (R01724, EC 6.3.4.21). Catalysed by nicotinate phosphoribosyltransferase: nprt-1 (CELE_Y54G2A.17).
Nicotinate D-ribonucleotide => Nicotinate D-ribonucleoside. Nicotinate D-ribonucleotide + H2O <=> Nicotinate D-ribonucleoside + Orthophosphate (R03346, EC 3.1.3.5). Catalysed by 5'-nucleotidase: Y71H10B.1 (CELE_Y71H10B.1).
Nicotinate D-ribonucleoside <=> Nicotinate. Nicotinate D-ribonucleoside + Orthophosphate <=> Nicotinate + alpha-D-Ribose 1-phosphate + H+ (R02295, EC 2.4.2.1). Catalysed by purine-nucleoside phosphorylase: pnp-1 (CELE_K02D7.1).
Deamino-NAD+ => Nicotinate D-ribonucleotide. Deamino-NAD+ + H2O <=> AMP + Nicotinate D-ribonucleotide (R03004, EC 3.6.1.22). Catalysed by NAD+ diphosphatase: ndx-9 (CELE_F13H10.2).
NAD+ => Nicotinamide. NAD+ + H2O <=> Nicotinamide + ADP-ribose (R00102, EC 3.2.2.6). Catalysed by NAD(+) hydrolase SARM1: tir-1 (CELE_F13B10.1).
Nicotinamide => 1-Methylnicotinamide. S-Adenosyl-L-methionine + Nicotinamide + H+ <=> S-Adenosyl-L-homocysteine + 1-Methylnicotinamide (R01269, EC 2.1.1.1). Catalysed by nicotinamide N-methyltransferase: anmt-1 (CELE_B0303.2), anmt-3 (CELE_T07C12.9).
1-Methylnicotinamide => N1-Methyl-4-pyridone-5-carboxamide. 1-Methylnicotinamide + Oxygen + H2O <=> N1-Methyl-4-pyridone-5-carboxamide + Hydrogen peroxide + H+ (R04085, EC 1.2.3.1). Catalysed by aldehyde oxidase: gad-3 (CELE_B0222.9).
1-Methylnicotinamide => N1-Methyl-2-pyridone-5-carboxamide. 1-Methylnicotinamide + Oxygen + H2O <=> N1-Methyl-2-pyridone-5-carboxamide + Hydrogen peroxide + H+ (R08408, EC 1.2.3.1). Catalysed by aldehyde oxidase: gad-3.
NAD+ => Nicotinamide D-ribonucleotide. NAD+ + H2O <=> AMP + Nicotinamide D-ribonucleotide (R00103, EC 3.6.1.22). Catalysed by NAD+ diphosphatase: ndx-9.
Nicotinamide D-ribonucleotide <=> NAD+. ATP + Nicotinamide D-ribonucleotide <=> Diphosphate + NAD+ (R00137, EC 2.7.7.1, 2.7.7.18). Catalysed by nicotinamide mononucleotide adenylyltransferase: nmat-2, nmat-1.
NAD+ => NADP+. ATP + NAD+ <=> ADP + NADP+ (R00104, EC 2.7.1.23). Catalysed by NAD+ kinase: nadk-2 (CELE_Y17G7B.10), nadk-1 (CELE_Y77E11A.2).
NAD+ => Nicotinamide. NAD+ + Histone N6-acetyl-L-lysine + H2O <=> Nicotinamide + Histone-L-lysine + O-Acetyl-ADP-ribose + H+ (R10633, EC 2.3.1.286). Catalysed by NAD-dependent protein deacetylase sirtuin 1: sir-2.1 (CELE_R11A8.4); NAD-dependent protein deacetylase/lipoamidase sirtuin 4: sir-2.3 (CELE_F46G10.3), sir-2.2 (CELE_F46G10.7); NAD-dependent protein deacetylase sirtuin 6: sir-2.4 (CELE_C06A5.11).
NAD+ => Nicotinamide. NAD+ + Protein N6-acetyl-L-lysine + H2O <=> Nicotinamide + Protein lysine + O-Acetyl-ADP-ribose + H+ (R10634, EC 2.3.1.286). Catalysed by NAD-dependent protein deacetylase sirtuin 1: sir-2.1; NAD-dependent protein deacetylase/lipoamidase sirtuin 4: sir-2.3, sir-2.2; NAD-dependent protein deacetylase sirtuin 6: sir-2.4.
NAD+ <=> NADP+. NADPH + NAD+ + H+ <=> NADP+ + NADH + H+ (R13176, EC 7.1.1.1). Catalysed by proton-translocating NAD(P)+ transhydrogenase: nnt-1 (CELE_C15H9.1).
Nicotinamide D-ribonucleotide => Nicotinamide-beta-riboside. Nicotinamide D-ribonucleotide + H2O <=> Nicotinamide-beta-riboside + Orthophosphate (R02323, EC 3.1.3.5). Catalysed by 5'-nucleotidase: Y71H10B.1.
Nicotinamide-beta-riboside <=> Nicotinamide. Nicotinamide-beta-riboside + Orthophosphate <=> Nicotinamide + alpha-D-Ribose 1-phosphate (R02294, EC 2.4.2.1). Catalysed by purine-nucleoside phosphorylase: pnp-1.

Name of this pathway: Nicotinate and nicotinamide metabolism - Caenorhabditis elegans (nematode)
KEGG pathway cel00760
Class: Metabolism > Metabolism of cofactors and vitamins
